KCTD13: predicted functional interactions
Reactome functional interaction network. Organism: Homo sapiens.

- KCTD13 has a predicted functional interaction (classifier score) with KCTD10 (0.96), TNFAIP1 (0.98).